Clusters of the STRING functional association network
Organism: Brevibacillus laterosporus DSM 25

De novo UMP biosynthetic process: carA, carB, pyrD, pyrE, pyrF, carB-2, carA-2, pyrC, pyrB, C4A76_05900, pyrR
De novo UMP biosynthetic process, and Xanthine/uracil permease: pyrD, pyrE, pyrF, pyrC, C4A76_05900, pyrR
Carbamoyl-phosphate synthase (glutamine-hydrolyzing) activity: carA, carB, carB-2, carA-2, pyrB
Pyrimidine metabolism, and Adenine metabolic process: C4A76_25205, upp, C4A76_11590, C4A76_04200, deoD, C4A76_10330, purA, C4A76_05475, C4A76_05480, C4A76_22715, udk, apt, C4A76_01855, guaB, C4A76_18880, surE, C4A76_08145, C4A76_16765, pyrH-2, ade, psuG, C4A76_15340, C4A76_01030, deoA, guaA
Pyrimidine metabolism, and GMP biosynthesis: C4A76_25205, upp, C4A76_11590, C4A76_04200, C4A76_10330, purA, C4A76_22715, udk, C4A76_01855, guaB, C4A76_18880, surE, C4A76_08145, pyrH-2, psuG, C4A76_15340, C4A76_01030, deoA, guaA
Mixed, incl. 5-Nucleotidase/apyrase, and GMP biosynthesis: C4A76_11590, C4A76_10330, purA, C4A76_22715, C4A76_01855, guaB, C4A76_18880, surE, C4A76_08145, C4A76_01030, deoA, guaA
5-Nucleotidase/apyrase, and Pyrimidine nucleoside metabolic process: C4A76_10330, C4A76_22715, C4A76_01855, C4A76_18880, C4A76_01030, deoA
GMP biosynthesis, and Bacterial Ig-like domain: purA, guaB, surE, C4A76_08145, guaA
Adenine metabolic process, and Ribonucleoside hydrolase-like: deoD, C4A76_05475, C4A76_05480, apt, C4A76_16765, ade
Ribonucleoside-diphosphate reductase complex, and Nucleobase-containing compound kinase activity: tdk, ndk, C4A76_19395, dut, GCA_000374385_02019, GCA_000374385_02088, gmk, C4A76_07410, tmk, C4A76_01320, nrdF, C4A76_22990, nrdI
Ribonucleoside-diphosphate reductase complex, and Glutathione oxidoreductase activity: C4A76_19395, GCA_000374385_02088, nrdF, C4A76_22990, nrdI
Thymidine kinase, and Thymidylate kinase: tdk, dut, GCA_000374385_02019, tmk, C4A76_01320
Mixed, incl. Riboflavin metabolic process, and Tetrahydrofolate biosynthetic process: C4A76_10380, C4A76_02655, hprK, C4A76_03010, folE, C4A76_12855, C4A76_04335, lgt, C4A76_09625, ribH, ribBA, C4A76_00590, ribD, C4A76_15530, C4A76_10070, C4A76_05415, C4A76_07030, C4A76_13750, C4A76_13745, folK, folB, folP, C4A76_13725, tadA, C4A76_16250, GCA_000374385_03002, C4A76_15355, C4A76_15665
Riboflavin metabolic process, and Tetrahydrofolate biosynthetic process: folE, C4A76_12855, C4A76_04335, C4A76_09625, ribH, ribBA, C4A76_00590, ribD, C4A76_15530, C4A76_10070, C4A76_05415, C4A76_13750, C4A76_13745, folK, folB, folP, C4A76_13725, tadA, GCA_000374385_03002, C4A76_15355, C4A76_15665
Riboflavin metabolic process: C4A76_12855, C4A76_04335, C4A76_09625, ribH, ribBA, C4A76_00590, ribD, C4A76_15530, C4A76_10070, C4A76_05415
Riboflavin biosynthesis, and ATP synthase subunit alpha, N-terminal domain-like superfamily: ribH, ribBA, C4A76_00590, ribD, C4A76_10070
Tetrahydrofolate biosynthetic process, and Dihydrouridine synthase (Dus): folE, C4A76_13750, C4A76_13745, folK, folB, folP, C4A76_13725
Mixed, incl. Phosphoglycolate phosphatase-like, domain 2, and Triphosphoric monoester hydrolase activity: C4A76_10380, C4A76_02655, hprK, C4A76_03010, lgt, C4A76_07030, C4A76_16250
Calcineurin-like phosphoesterase domain, lpxH-type, and CBS domain: C4A76_17165, C4A76_15570, C4A76_14365, C4A76_14370, C4A76_23240
Mixed, incl. Aldo/keto reductase family, and Glycerol metabolic process: C4A76_00570, C4A76_00500, C4A76_15600, C4A76_10005, C4A76_05520, C4A76_05565, C4A76_07560, glpK, C4A76_07550, C4A76_07545, C4A76_01860, gldA, C4A76_11905, C4A76_11820, C4A76_06625, C4A76_06630, C4A76_06305, C4A76_23155, C4A76_18590, C4A76_18725, GCA_000374385_04398, C4A76_07580, C4A76_07575, gldA-2, C4A76_11045
Mixed, incl. Glycerophosphodiester phosphodiesterase domain, and Glycerol metabolic process: C4A76_00500, C4A76_05520, C4A76_07560, glpK, C4A76_07550, C4A76_07545, C4A76_01860, gldA, C4A76_11905, C4A76_11820, C4A76_06625, C4A76_06630, C4A76_23155, gldA-2, C4A76_11045
Mixed, incl. Alditol catabolic process, and Glycerophosphodiester phosphodiesterase domain: C4A76_05520, C4A76_07560, glpK, C4A76_07550, C4A76_07545, C4A76_01860, C4A76_11820
Mixed, incl. Glycerol dehydrogenase, and DhaL domain: C4A76_00500, gldA, C4A76_11905, C4A76_23155, gldA-2, C4A76_11045
Aldo/keto reductase family, and methylmalonyl-CoA epimerase activity: C4A76_00570, C4A76_15600, C4A76_10005, C4A76_05565, C4A76_06305, C4A76_18590, C4A76_18725, GCA_000374385_04398, C4A76_07580, C4A76_07575
methylmalonyl-CoA epimerase activity, and Aldo-keto reductase family 5G: C4A76_00570, C4A76_15600, C4A76_10005, C4A76_05565, GCA_000374385_04398
Phosphotransferase system (PTS), and Cellulase (glycosyl hydrolase family 5): C4A76_03490, C4A76_03495, C4A76_03500, C4A76_03505, C4A76_03510, C4A76_03520, C4A76_03965, C4A76_03970, C4A76_03995, GCA_000374385_00508, C4A76_04000, C4A76_04005, C4A76_04010, C4A76_03160, C4A76_17130, celB, C4A76_17120, C4A76_17115, C4A76_17110, C4A76_15575, C4A76_15580, C4A76_15585, C4A76_15590, GCA_000374385_01494, mtlD, C4A76_05375, C4A76_05380, C4A76_05385, ptsP, C4A76_14165, C4A76_14170, pfkB, C4A76_14180, C4A76_14185, C4A76_14190, C4A76_14195, C4A76_08765, C4A76_11175, C4A76_11170, C4A76_14525, C4A76_14535, C4A76_11740, C4A76_17410, C4A76_17405, C4A76_17395, C4A76_17385, C4A76_17380, C4A76_15300, C4A76_00790, C4A76_00860
Import across plasma membrane, and PRD domain: C4A76_03520, C4A76_03965, C4A76_03970, C4A76_03995, GCA_000374385_00508, C4A76_04000, C4A76_04005, C4A76_04010, C4A76_03160, C4A76_15575, C4A76_15580, C4A76_15585, C4A76_15590, GCA_000374385_01494, mtlD, C4A76_05375, C4A76_05380, C4A76_05385, ptsP, C4A76_14165, C4A76_14170, pfkB, C4A76_14180, C4A76_14185, C4A76_14190, C4A76_14195, C4A76_08765, C4A76_11175, C4A76_11170, C4A76_11740, C4A76_15300, C4A76_00790, C4A76_00860
PTS EIIA type-2 domain, and Phosphotransferase system, EIIB component, type 2: C4A76_03520, C4A76_03995, GCA_000374385_00508, C4A76_04000, C4A76_04005, C4A76_04010, C4A76_03160, mtlD, C4A76_05375, C4A76_05380, C4A76_05385, ptsP, C4A76_14165, C4A76_14170, pfkB, C4A76_14185, C4A76_14190, C4A76_14195, C4A76_08765, C4A76_11175, C4A76_11170, C4A76_11740, C4A76_00860
Phosphotransferase system, EIIB component, type 2, and Phosphotransferase system (PTS): C4A76_03520, C4A76_03160, mtlD, C4A76_05375, C4A76_05380, C4A76_05385, ptsP, C4A76_14165, C4A76_14170, pfkB, C4A76_14185, C4A76_14190, C4A76_14195, C4A76_08765, C4A76_11175, C4A76_11170, C4A76_11740, C4A76_00860
PTS EIIA type-2 domain, and HPr-like superfamily: C4A76_03520, mtlD, C4A76_05375, C4A76_05380, C4A76_05385, ptsP, C4A76_14165, C4A76_14170, pfkB, C4A76_08765, C4A76_11175, C4A76_11170, C4A76_00860
Hexose transmembrane transport, and Phosphofructokinase activity: C4A76_03520, C4A76_14170, pfkB, C4A76_11170, C4A76_00860
PTS EIIA type-2 domain, and Polyol transmembrane transport: mtlD, C4A76_05375, C4A76_05380, C4A76_05385, C4A76_08765
Galactose metabolism, and PTS system fructose IIA component: C4A76_03995, GCA_000374385_00508, C4A76_04000, C4A76_04005, C4A76_04010
Fructose and mannose metabolism, and NADP binding: C4A76_15575, C4A76_15580, C4A76_15585, C4A76_15590, GCA_000374385_01494
Starch and sucrose metabolism: C4A76_03490, C4A76_03495, C4A76_03500, C4A76_03505, C4A76_03510, C4A76_17130, celB, C4A76_17120, C4A76_17115, C4A76_17110, C4A76_17410, C4A76_17405, C4A76_17395, C4A76_17385, C4A76_17380
Starch and sucrose metabolism: C4A76_03490, C4A76_03495, C4A76_03500, C4A76_03505, C4A76_03510, C4A76_17130, celB, C4A76_17120, C4A76_17115, C4A76_17110
Cellulase (glycosyl hydrolase family 5), and Phosphotransferase system, EIIB component, type 3: C4A76_03490, C4A76_03495, C4A76_03500, C4A76_03505, C4A76_03510
Mixed, incl. Family 4 glycosyl hydrolase, and Phosphotransferase system, EIIB component, type 3: C4A76_17130, celB, C4A76_17120, C4A76_17115, C4A76_17110
Mixed, incl. Family 4 glycosyl hydrolase, and Phosphotransferase system, EIIB component, type 3: C4A76_17410, C4A76_17405, C4A76_17395, C4A76_17385, C4A76_17380
Phosphopantetheine, and 4-phosphopantetheinyl transferase domain: C4A76_12615, fabD, C4A76_12630, C4A76_12640, C4A76_12645, C4A76_12650, C4A76_12660, C4A76_12665, C4A76_12670, C4A76_12675, C4A76_11385, GCA_000374385_00306, C4A76_03565, C4A76_19070, C4A76_19065, C4A76_19060, C4A76_07005, C4A76_04790, C4A76_04785, C4A76_04765, C4A76_04390, C4A76_12150, C4A76_12145, C4A76_12130, C4A76_12125, C4A76_12120, C4A76_12115, C4A76_12110, C4A76_12100, C4A76_15610, C4A76_15615, C4A76_15620, C4A76_15625, C4A76_07535, C4A76_07530, C4A76_17795, C4A76_17810, C4A76_17815, C4A76_17820, C4A76_24120, C4A76_16490, C4A76_16495, C4A76_16500, C4A76_11775, C4A76_11770, C4A76_11760, C4A76_11690, C4A76_17530, C4A76_18455, C4A76_18745, C4A76_18740, C4A76_18720, C4A76_18715, C4A76_15630, fabD-4, C4A76_18755, C4A76_18760, C4A76_18750, GCA_000374385_04855
